One subsystem of Path2Models BMID000000140432, a genome-scale metabolic model of Geobacillus kaustophilus (strain HTA426): 11 reactions and 23 genes.
The model assigns no subsystems; reactions are grouped by the KEGG pathway of their KEGG reaction, so a group may be only a fragment of its pathway. Arrows are two-way because the pipeline did not curate directions.

1. D-Ribulose-5-phosphate 3-epimerase, EC 5.1.3.1
   D-xylulose 5-phosphate(2-) <-> D-ribulose 5-phosphate(2-)  (intracellular)
   Genes: GK1178 or MetaCyc_GJO7_1253_MONOMER

2. ATP:D-ribulose 5-phosphotransferase, EC 2.7.1.16, 2.7.1.47
   H(+) + D-ribulose 5-phosphate(2-) + ADP <-> ATP + D-Ribulose  (intracellular)
   Genes: GK1905

3. L-Arabinose aldose-ketose-isomerase, EC 5.3.1.4
   L-arabinopyranose <-> L-Ribulose  (intracellular)
   Genes: GK1904

4. ATP:L-ribulose 5-phosphotransferase, EC 2.7.1.16
   H(+) + ADP + L-ribulose 5-phosphate(2-) <-> L-Ribulose + ATP  (intracellular)
   Genes: GK1905

5. L-ribulose-5-phosphate 4-epimerase, EC 5.1.3.4
   D-xylulose 5-phosphate(2-) <-> L-ribulose 5-phosphate(2-)  (intracellular)
   Genes: GK1906 or MetaCyc_GJO7_1994_MONOMER

6. ATP:D-xylulose 5-phosphotransferase, EC 2.7.1.17
   H(+) + D-xylulose 5-phosphate(2-) + ADP <-> ATP + D-Xylulose  (intracellular)
   Genes: GK1874

7. D-xylose aldose-ketose-isomerase, EC 5.3.1.5
   D-xylose <-> D-Xylulose  (intracellular)
   Genes: GK1875

8. UTP:alpha-D-glucose-1-phosphate uridylyltransferase, EC 2.7.7.9
   H(+) + diphosphate(3-) + UDP-D-glucose(2-) <-> H(+) + UTP (3-) + alpha-D-glucose 1-phosphate(2-)  (intracellular)
   Genes: GK3269 or GK3320 or MetaCyc_GJO7_3382_MONOMER or MetaCyc_GJO7_3433_MONOMER

9. UDP-glucose:NAD+ 6-oxidoreductase, EC 1.1.1.22
   H2O + UDP-D-glucose(2-) + 2 NAD(+) <-> 3 H(+) + 2 NADH(2-) + UDP-alpha-D-glucuronate(3-)  (intracellular)
   Genes: GK0840 or GK3254

10. D-altronate hydro-lyase (2-dehydro-3-deoxy-D-gluconate-forming), EC 4.2.1.7
   H2O + 2-dehydro-3-deoxy-D-gluconate <-> D-altronate  (intracellular)
   Genes: GK1958 or GK1959

11. 2,5-dioxopentanoate:NADP+ 5-oxidoreductase, EC 1.2.1.-, 1.2.1.26, 1.2.1.3
   H2O + NADP(+) + 2,5-dioxopentanoate <-> 2 H(+) + 2-oxoglutarate + NADPH  (intracellular)
   Genes: GK0199 or GK0374 or GK0730 or GK1411 or GK1966 or GK2772 or GK3198

Subsystem: Pentose and glucuronate interconversions